A KEGG organism pathway
Organism: Rhodovulum sulfidophilum (Prokaryotes > Bacteria > Alphaproteobacteria > Rhodovulum)
The steps and any description are KEGG's general ones. This genome's genes are matched to them by orthology.

Interactions and regulation (reference wiring, genes placed by orthology):
- Key: -> activation, -| inhibition, => induced expression, =| repressed expression, --- binding, -+- dissociation, ..> indirect effect, -/- lost interaction, ... state change.
- NHU_00171 [cheA]/NHU_01318 [cheA] -> NHU_00170 [cheY] group (NHU_00170 [cheY], NHU_01168 [cheY], NHU_01317 [cheY], NHU_01321 [cheY]); NHU_00177 [cheB]/NHU_01323 [cheB]/NHU_00570 [cheBR] (phosphorylation)
- NHU_00177 [cheB]/NHU_01323 [cheB]/NHU_00570 [cheBR] -> mcpE group (mcpE, mcpA, NHU_00174 [mcp], NHU_00720 [mcp], NHU_01765 [mcp], NHU_01864 [mcp], NHU_02343 [mcp], NHU_03062 [mcp]) (demethylation, inhibition)
- mcpE group -> the complex of NHU_00172 [cheW] group (NHU_00172 [cheW], NHU_00173 [cheW], NHU_00175 [cheW], NHU_00719 [cheW], NHU_01319 [cheW]) + NHU_00171 [cheA]/NHU_01318 [cheA]
- NHU_00170 [cheY] group ..> the complex of fliN + NHU_02999 [fliM] + NHU_02940 [fliG]
- the complex of fliN + NHU_02999 [fliM] + NHU_02940 [fliG] ..> the complex of motA + motB
- cheD -> mcpE group
- NHU_00176 [cheR]/NHU_01320 [cheR]/NHU_00570 [cheBR] -> mcpE group (methylation, inhibition)
- fliN -| NHU_00170 [cheY] group (dephosphorylation)
- D-Ribose -> NHU_00490 [rbsB]
- Dipeptide -> dppA

Genes:
- NHU_00174: methyl-accepting chemotaxis sensory transducer [K03406]
- NHU_00720: methyl-accepting chemotaxis transducer/sensory box protein [K03406]
- mcpE (NHU_01109): methyl-accepting chemotaxis sensory transducer [K03406]
- NHU_01765: methyl-accepting chemotaxis sensory transducer [K03406]
- NHU_01864: methyl-accepting chemotaxis sensory transducer with Pas/Pac sensor [K03406]
- NHU_02343: methyl-accepting chemotaxis sensory transducer [K03406]
- mcpA (NHU_02383): membrane chemotaxis receptor McpA [K03406]
- NHU_03062: methyl-accepting chemotaxis sensory transducer [K03406]
- NHU_00490: sugar ABC transporter substrate-binding protein [K10439]
- dppA (NHU_02471): dipeptide transport protein [K12368]
- NHU_00171: cheA signal transduction histidine kinase [K03407; EC 2.7.13.3]
- NHU_01318: signal transduction histidine kinase cheA [K03407; EC 2.7.13.3]
- NHU_00172: cheW protein [K03408]
- NHU_00173: cheW protein [K03408]
- NHU_00175: cheW protein [K03408]
- NHU_00719: chemotaxis cheW protein [K03408]
- NHU_01319: putative chemotaxis scaffold protein, cheW1 [K03408]
- NHU_00170: response regulator receiver protein [K03413]
- NHU_01168: response regulator [K03413]
- NHU_01317: response regulator receiver protein [K03413]
- NHU_01321: response regulator receiver protein [K03413]
- NHU_00177: response regulator receiver modulated cheB methylesterase [K03412; EC 3.1.1.61, 3.5.1.44]
- NHU_01323: cheB methylesterase [K03412; EC 3.1.1.61, 3.5.1.44]
- NHU_00570: MCP methyltransferase/methylesterase, cheR/cheB with PAS/PAC sensor [K13924; EC 2.1.1.80, 3.1.1.61]
- cheD (NHU_01324): probable chemoreceptor glutamine deamidase cheD [K03411; EC 3.5.1.44]
- NHU_00176: chemotaxis protein cheR [K00575; EC 2.1.1.80]
- NHU_01320: chemotaxis protein methyltransferase [K00575; EC 2.1.1.80]
- NHU_02940: possible flagellar motor switch protein [K02410]
- NHU_02999: possible flagellar switch protein FliM [K02416]
- fliN (NHU_03564): flagellar motor switch protein FliN [K02417]
- motA (NHU_03570): flagellar motor protein MotA [K02556]
- motB (NHU_04199): chemotaxis protein MotB [K02557]

The pathway described above: Bacterial chemotaxis - Rhodovulum sulfidophilum
KEGG pathway rsu02030
Class: Cellular Processes > Cell motility

Chemotaxis is the process by which cells sense chemical gradients in their environment and then move towards more favorable conditions. In chemotaxis, events at the receptors control autophosphorylation of the CheA histidine kinase, and the phosphohistidine is the substrate for the response regulator CheY, which catalyzes the transfer of the phosphoryl group to a conserved aspartate. The resulting CheY-P can interact with the switch mechanism in the motor. This interaction causes a change in behavior, such as in direction or speed of rotation of flagella.
